# Protein biosynthesis > ribosome biogenesis > large ribosomal subunit (LSU) > LSU processome > pre-60S ribosomal subunit nuclear export

Organism: Citrus clementina
Source: MapMan bin assignment (PLAZA 5.0)

Protein biosynthesis > ribosome biogenesis > large ribosomal subunit (LSU) > LSU processome > pre-60S ribosomal subunit nuclear export > NOC export complexes (4):
LOC18031914, LOC18044625, LOC18053013, LOC18036565

Protein biosynthesis > ribosome biogenesis > large ribosomal subunit (LSU) > LSU processome > pre-60S ribosomal subunit nuclear export > export factor (ARX1) (1):
- LOC18039855 (ERBB-3 BINDING PROTEIN 1)

Protein biosynthesis > ribosome biogenesis > large ribosomal subunit (LSU) > LSU processome > pre-60S ribosomal subunit nuclear export > export factor (Bud20) (1):
- LOC18039915 (zinc finger protein 593 homolog)

Protein biosynthesis > ribosome biogenesis > large ribosomal subunit (LSU) > LSU processome > pre-60S ribosomal subunit nuclear export > ATP-dependent export factor (MDN1) (1):
LOC18036614

Protein biosynthesis > ribosome biogenesis > large ribosomal subunit (LSU) > LSU processome > pre-60S ribosomal subunit nuclear export > export factor (NMD3) (2):
Ciclev10010249m.g, LOC18039841

Protein biosynthesis > ribosome biogenesis > large ribosomal subunit (LSU) > LSU processome > pre-60S ribosomal subunit nuclear export > export factor (MRT4) (1):
- LOC18041520 (mRNA turnover protein 4 homolog)

Identifier: 17.1.2.2.2
Parent bin: Protein biosynthesis > ribosome biogenesis > large ribosomal subunit (LSU) > LSU processome
Child terms with annotated genes: Protein biosynthesis > ribosome biogenesis > large ribosomal subunit (LSU) > LSU processome > pre-60S ribosomal subunit nuclear export > NOC export complexes (4); Protein biosynthesis > ribosome biogenesis > large ribosomal subunit (LSU) > LSU processome > pre-60S ribosomal subunit nuclear export > export factor (ARX1) (1); Protein biosynthesis > ribosome biogenesis > large ribosomal subunit (LSU) > LSU processome > pre-60S ribosomal subunit nuclear export > export factor (Bud20) (1); Protein biosynthesis > ribosome biogenesis > large ribosomal subunit (LSU) > LSU processome > pre-60S ribosomal subunit nuclear export > ATP-dependent export factor (MDN1) (1); Protein biosynthesis > ribosome biogenesis > large ribosomal subunit (LSU) > LSU processome > pre-60S ribosomal subunit nuclear export > export factor (NMD3) (2); Protein biosynthesis > ribosome biogenesis > large ribosomal subunit (LSU) > LSU processome > pre-60S ribosomal subunit nuclear export > export factor (MRT4) (1)
